Isoleucine Biosynthesis (SMP0396363)

Organism: Aeromonas media WS
Category: Metabolite Pathway / Metabolic
Propagated by homology from SMP0000838

Description
Isoleucine biosynthesis begins with L-threonine from the threonine biosynthesis pathway. L-threonine interacts with threonine dehydratase biosynthetic releasing water, a hydrogen ion and (2Z)-2-aminobut-2-enoate. The latter is isomerized into a 2-iminobutanoate which interacts with water and a hydrogen ion spontaneously, resulting in the release of ammonium and 2-ketobutyric acid. 2-ketobutyric acid reacts with pyruvic acid and hydrogen ions through an acetohydroxybutanoate synthase / acetolactate synthase 2 resulting in carbon dioxide and (S)-2-Aceto-2-hydroxybutanoic acid. (S)-2-Aceto-2-hydroxybutanoic acid is reduced by an NADPH driven acetohydroxy acid isomeroreductase releasing NADP and acetohydroxy acid isomeroreductase. The latter compound is dehydrated by a dihydroxy acid dehydratase resulting in  3-methyl-2-oxovaleric acid. This compound reacts in a reversible reaction with L-glutamic acid through a Branched-chain-amino-acid aminotransferase resulting in oxoglutaric acid and L-isoleucine. L-isoleucine can also be transported into  the cytoplasm through two different methods:  a branched chain amino acid ABC transporter or a branched chain amino acid transporter BrnQy.

Reactions among these elements
1.  (2Z)-2-aminobut-2-enoate => 2-iminobutanoate
2. 2-iminobutanoate + Water + Hydrogen Ion => Ammonium + 2-Ketobutyric acid
3. 3-Methyl-2-oxovaleric acid <=> 2-Keto-3-methyl-valerate

Compounds and other labels in the diagram
 (2Z)-2-aminobut-2-enoate; (R) 2,3-Dihydroxy-3-methylvalerate; (S)-2-Aceto-2-hydroxybutanoic acid; 2-iminobutanoate; 2-Keto-3-methyl-valerate; 2-Ketobutyric acid; 3-Methyl-2-oxovaleric acid; Ammonium; Elongation; L-Glutamic acid; L-Isoleucine; L-Threonine; NADP; NADPH; Oxoglutaric acid; Protein; Pyruvic acid